# Amino acid metabolism > degradation > branched-chain amino acid > branched-chain aminotransferase (BCAT)

Organism: Trifolium pratense
Source: MapMan bin assignment (PLAZA 5.0)

Genes assigned to this bin (3):
- TPR.G22333
- TPR.G27860
- TPR.G30214

Identifier: 4.2.7.1
Parent bin: Amino acid metabolism > degradation > branched-chain amino acid
